A KEGG organism pathway
Organism: Pseudoxanthomonas suwonensis 11-1 (Prokaryotes > Bacteria > other Gammaproteobacteria > Pseudoxanthomonas)
Derived from the reference map by orthology, which does not show that the pathway is active here.

Reaction sequence 1:
(1) L-Glutamate => N-Acetyl-L-glutamate. Acetyl-CoA + L-Glutamate <=> CoA + N-Acetyl-L-glutamate (R00259, EC 2.3.1.1). Catalysed by bifunctional N-acetylglutamate synthase/kinase: Psesu_1229.
(2) N-Acetyl-L-glutamate => N-Acetyl-L-glutamate 5-phosphate. ATP + N-Acetyl-L-glutamate <=> ADP + N-Acetyl-L-glutamate 5-phosphate (R02649, EC 2.7.2.8). Catalysed by bifunctional N-acetylglutamate synthase/kinase: Psesu_1229.
(3) N-Acetyl-L-glutamate 5-phosphate => N-Acetyl-L-glutamate 5-semialdehyde. N-Acetyl-L-glutamate 5-semialdehyde + Orthophosphate + NADP+ <=> N-Acetyl-L-glutamate 5-phosphate + NADPH + H+ (R03443, EC 1.2.1.38). Catalysed by N-acetyl-gamma-glutamyl-phosphate reductase: Psesu_1231.
(4) N-Acetyl-L-glutamate 5-semialdehyde => N-Acetylornithine. N-Acetylornithine + 2-Oxoglutarate <=> N-Acetyl-L-glutamate 5-semialdehyde + L-Glutamate (R02283, EC 2.6.1.11). Catalysed by acetylornithine/N-succinyldiaminopimelate aminotransferase: Psesu_2655.
(5) N-Acetylornithine + Carbamoyl phosphate => N-Acetyl-L-citrulline. Carbamoyl phosphate + N-Acetylornithine <=> Orthophosphate + N-Acetyl-L-citrulline (R07245, EC 2.1.3.9). Catalysed by N-acetylornithine carbamoyltransferase: Psesu_1224.
(6) N-Acetyl-L-citrulline => L-Citrulline. N-Acetyl-L-citrulline + H2O <=> Acetate + L-Citrulline (R09107, EC 3.5.1.16). Catalysed by acetylornithine deacetylase: Psesu_1228.
(7) L-Citrulline + L-Aspartate => N-(L-Arginino)succinate. ATP + L-Citrulline + L-Aspartate <=> AMP + Diphosphate + N-(L-Arginino)succinate (R01954, EC 6.3.4.5). Catalysed by argininosuccinate synthase: Psesu_1225.
(8) N-(L-Arginino)succinate => L-Arginine + Fumarate. N-(L-Arginino)succinate <=> Fumarate + L-Arginine (R01086, EC 4.3.2.1). Catalysed by argininosuccinate lyase: Psesu_1232.

Reaction sequence 2 (genes listed for only part of it):
(1) Ammonia => L-Glutamine. ATP + L-Glutamate + Ammonia <=> ADP + Orthophosphate + L-Glutamine (R00253, EC 6.3.1.2). Catalysed by glutamine synthetase: Psesu_0089, Psesu_2075, Psesu_2077.
(2) L-Glutamine => Carbamoyl phosphate. 2 ATP + L-Glutamine + HCO3- + H2O <=> 2 ADP + Orthophosphate + L-Glutamate + Carbamoyl phosphate (R00575, EC 6.3.5.5). Catalysed by carbamoyl-phosphate synthase large subunit: Psesu_1765; carbamoyl-phosphate synthase small subunit: Psesu_1766.
(3) Carbamoyl phosphate => L-Citrulline. Reaction R01398. No gene is listed for this step.
(4) L-Citrulline => N-(L-Arginino)succinate. Reaction R01954 (Psesu_1225), as in step 7 of reaction sequence 1.
(5) N-(L-Arginino)succinate => L-Arginine. Reaction R01086 (Psesu_1232), as in step 8 of reaction sequence 1.
(6) L-Arginine => CO2 + Ammonia. Reaction R13308. No gene is listed for this step.

Further reactions:
N-Acetylornithine => L-Ornithine. N-Acetylornithine + H2O <=> Acetate + L-Ornithine (R00669, EC 3.5.1.16). Catalysed by acetylornithine deacetylase: Psesu_1228.
L-Arginine => L-Ornithine + Urea. L-Arginine + H2O <=> L-Ornithine + Urea (R00551, EC 3.5.3.1). Catalysed by arginase: Psesu_2530.
L-Glutamate <=> Ammonia. L-Glutamate + NAD+ + H2O <=> 2-Oxoglutarate + Ammonia + NADH + H+ (R00243, EC 1.4.1.2). Catalysed by glutamate dehydrogenase: Psesu_1456.
L-Glutamate <=> Ammonia. L-Glutamate + NADP+ + H2O <=> 2-Oxoglutarate + Ammonia + NADPH + H+ (R00248, EC 1.4.1.4). Catalysed by glutamate dehydrogenase (NADP+): Psesu_0438.
L-Glutamine => Ammonia. L-Glutamine + H2O <=> L-Glutamate + Ammonia (R00256, EC 6.3.5.5). Catalysed by carbamoyl-phosphate synthase large subunit: Psesu_1765; carbamoyl-phosphate synthase small subunit: Psesu_1766.
2-Oxoglutarate => L-Glutamate. L-Alanine + 2-Oxoglutarate <=> Pyruvate + L-Glutamate (R00258, EC 2.6.1.2). Catalysed by alanine-synthesizing transaminase: Psesu_2733.

The pathway described above: Arginine biosynthesis - Pseudoxanthomonas suwonensis 11-1
KEGG pathway psu00220
Class: Metabolism > Amino acid metabolism

Modules complete in this genome:
Ornithine biosynthesis, glutamate => ornithine (M00028)
Arginine biosynthesis, glutamate => acetylcitrulline => arginine (M00845)
